# RNA degradation - Psychrobacter arcticus
KEGG pathway par03018
Organism: Psychrobacter arcticus (Prokaryotes > Bacteria > other Gammaproteobacteria > Psychrobacter)
Projected from a reference pathway through KEGG orthologs, so not all of it need apply to this organism.
Class: Genetic Information Processing > Folding, sorting and degradation

Genes
  mutT (Psyc_2007): putative (di)nucleoside polyphosphate hydrolase (NUDIX family) [K08311; EC 3.6.1.-]
  Psyc_0256: RNAse E [K08300; EC 3.1.26.12]
  rhlB (Psyc_0943): putative ATP-dependent RNA helicase [K03732; EC 5.6.2.7]
  eno (Psyc_1636): enolase [K01689; EC 4.2.1.11]
  pnp (Psyc_0074): putative polyribonucleotide nucleotidyltransferase [K00962; EC 2.7.7.8]
  vacB (Psyc_2101): RNAse R [K12573; EC 3.1.13.1]
  rho (Psyc_1990): transcription termination factor Rho [K03628]
  dnaK (Psyc_2132): chaperone protein dnaK [K04043]
  Psyc_0553: putative Chaperonin HSP60 family [K04077; EC 5.6.1.7]
  Psyc_0921: RNA-binding protein Hfq [K03666]
  ppk (Psyc_1647): polyphosphate kinase [K00937; EC 2.7.4.1]
  Psyc_1311: conserved hypothetical protein [K22468; EC 2.7.4.34]
  Psyc_0114: conserved hypothetical protein [K00970; EC 2.7.7.19]
